Ether lipid metabolism - Paraburkholderia kururiensis
KEGG pathway phun00565
Organism: Paraburkholderia kururiensis (Prokaryotes > Bacteria > Betaproteobacteria > Paraburkholderia)
Genes are placed on KEGG's reference pathway by orthology. The organism may not use every step.
Only part of this genome's gene assignments is listed here.
Class: Metabolism > Lipid metabolism

## Reactions
O-1-Alk-1-enyl-2-acyl-sn-glycero-3-phosphoethanolamine => 1-Alkenyl-2-acylglycerol. O-1-Alk-1-enyl-2-acyl-sn-glycero-3-phosphoethanolamine + H2O <=> 1-Alkenyl-2-acylglycerol + Ethanolamine phosphate (R07381, EC 3.1.4.3). Catalysed by phospholipase C: U0042_04640.
